Removal of superoxide radicals

Organism: Phaseolus vulgaris
Source: Plant Reactome R-PVU-1119403

Inferred computationally, by protein orthology, from the curated rice pathway; names of forms and residue numbers follow that pathway's proteins.

Parent pathway: Reactive oxygen species (ROS) homeostasis

Steps, following the curated links (steps without a link are placed after those that make their inputs):

Step 1. Superoxide dismutase cytosol
Equation: H+ + O2.- -> O2 + H2O2
Compartment: cytosol
Enzyme or catalyst: CSD1, superoxide dismutase copper chaperone activity
Where:
  O2.- = superoxide
Follows, from another pathway: RBOHs generate superoxide from oxygen in plasma membrane (in Generation of superoxide radicals)
Next: step 2

Step 2. Catalase cytosol
Equation: 2 H2O2 -> H2O + O2
Compartment: cytosol
Enzyme or catalyst: APX1

Step 3. Superoxide dismutase mt
Equation: H+ + O2.- -> O2 + H2O2
Compartment: mitochondrial matrix
Enzyme or catalyst: LOC137821378 [mitochondrion]
Follows, from another pathway: RBOHs generate superoxide from oxygen during respiration in the mitochondria (in Generation of superoxide radicals)

Step 4. Superoxide dismutase plastid
Equation: 2 H+ [plastid stroma] + O2.- [plastid stroma] -> H2O2 [plastid stroma] + O2 [plastid]
Enzyme or catalyst: SOD/SODCC [plastid], superoxide dismutase activity (EC 1.15.1.1)
Where:
  SOD/SODCC = any of FSD3, CSD2, Homologues of superoxide dismutase
  Homologues of superoxide dismutase = any of FSD2, PHAVU_007G1354001g
Follows, from another pathway: RBOH generate superoxide from oxygen in plastid (in Generation of superoxide radicals)
Leads on, in another pathway, to: Removal of superoxide radicals

Members (7): APX1, CSD1, CSD2, FSD2, FSD3, LOC137821378, PHAVU_007G1354001g